# Pentose and glucuronate interconversions - Megasphaera hexanoica
KEGG pathway mhw00040
Organism: Megasphaera hexanoica (Prokaryotes > Bacteria > other Bacillota > Megasphaera)
The steps and any description are KEGG's general ones. This genome's genes are matched to them by orthology.
Class: Metabolism > Carbohydrate metabolism

Glucuronate degradation, glucuronate => pyruvate + glyceraldehyde-3P (module M00061, complete in this genome):
(1) D-Glucuronate <=> D-Fructuronate (R01482, EC 5.3.1.12). Catalysed by glucuronate isomerase: ACT01_11875.
(2) D-Fructuronate <=> D-Mannonate. D-Mannonate + NAD+ <=> D-Fructuronate + NADH + H+ (R02454, EC 1.1.1.57). Catalysed by fructuronate reductase: ACT01_02460.
(3) D-Mannonate <=> 2-Dehydro-3-deoxy-D-gluconate. D-Mannonate <=> 2-Dehydro-3-deoxy-D-gluconate + H2O (R05606, EC 4.2.1.8). Catalysed by mannonate dehydratase: ACT01_02455.
(4) 2-Dehydro-3-deoxy-D-gluconate <=> 2-Dehydro-3-deoxy-6-phospho-D-gluconate. ATP + 2-Dehydro-3-deoxy-D-gluconate <=> ADP + 2-Dehydro-3-deoxy-6-phospho-D-gluconate (R01541, EC 2.7.1.45). Catalysed by 2-dehydro-3-deoxygluconokinase: ACT01_11860.
(5) 2-Dehydro-3-deoxy-6-phospho-D-gluconate <=> Pyruvate + D-Glyceraldehyde 3-phosphate. 2-Dehydro-3-deoxy-6-phospho-D-gluconate <=> D-Glyceraldehyde 3-phosphate + Pyruvate (R05605, EC 4.1.2.14). Catalysed by 2-dehydro-3-deoxyphosphogluconate aldolase / (4S)-4-hydroxy-2-oxoglutarate aldolase: ACT01_11855, ACT01_11890.

Galacturonate degradation, bacteria, galacturonate => pyruvate + glyceraldehyde-3P (module M00631, complete in this genome):
(1) D-Galacturonate <=> D-Tagaturonate (R01983, EC 5.3.1.12). Catalysed by glucuronate isomerase: ACT01_11875.
(2) D-Tagaturonate => D-Altronate. D-Altronate + NAD+ <=> D-Tagaturonate + NADH + H+ (R02555, EC 1.1.1.58). Catalysed by tagaturonate reductase: ACT01_11865.
(3) D-Altronate => 2-Dehydro-3-deoxy-D-gluconate. D-Altronate <=> 2-Dehydro-3-deoxy-D-gluconate + H2O (R01540, EC 4.2.1.7). Catalysed by altronate dehydratase small subunit: ACT01_02915; altronate dehydratase large subunit: ACT01_02920, ACT01_05980.
(4) 2-Dehydro-3-deoxy-D-gluconate <=> 2-Dehydro-3-deoxy-6-phospho-D-gluconate. Reaction R01541 (ACT01_11860), as in step 4 of module M00061.
(5) 2-Dehydro-3-deoxy-6-phospho-D-gluconate <=> Pyruvate + D-Glyceraldehyde 3-phosphate. Reaction R05605 (ACT01_11855, ACT01_11890), as in step 5 of module M00061.

Further reactions:
  UDP-glucose <=> UDP-glucuronate. UDP-glucose + H2O + 2 NAD+ <=> UDP-glucuronate + 2 NADH + 2 H+ (R00286, EC 1.1.1.22). Catalysed by UDPglucose 6-dehydrogenase: ACT01_07710.
  D-Xylulose <=> D-Xylulose 5-phosphate. ATP + D-Xylulose <=> ADP + D-Xylulose 5-phosphate (R01639, EC 2.7.1.17). Catalysed by xylulokinase: ACT01_10840.
  D-Glucose 1-phosphate => UDP-glucose. UTP + D-Glucose 1-phosphate <=> Diphosphate + UDP-glucose (R00289, EC 2.7.7.9). Catalysed by UTP--glucose-1-phosphate uridylyltransferase: ACT01_08965, ACT01_05260.
  D-Xylonate <=> 2-Dehydro-3-deoxy-D-xylonate. D-Xylonate <=> 2-Dehydro-3-deoxy-D-xylonate + H2O (R02429, EC 4.2.1.82). Catalysed by xylonate dehydratase: ACT01_13560.
  2-Dehydro-3-deoxy-D-xylonate <=> Pyruvate. 2-Dehydro-3-deoxy-D-xylonate <=> Pyruvate + Glycolaldehyde (R01782, EC 4.1.2.28). Catalysed by 2-dehydro-3-deoxy-D-pentonate aldolase: ACT01_13565.
  D-Ribulose 5-phosphate <=> D-Xylulose 5-phosphate (R01529, EC 5.1.3.1). Catalysed by ribulose-phosphate 3-epimerase: ACT01_07855.
  D-Ribulose 1-phosphate <=> Glycerone phosphate + Glycolaldehyde (R12696, EC 4.1.2.17). Catalysed by L-fuculose-phosphate aldolase: ACT01_07375.

Modules complete in this genome:
  Glucuronate degradation, glucuronate => pyruvate + glyceraldehyde-3P (M00061)
  Galacturonate degradation, bacteria, galacturonate => pyruvate + glyceraldehyde-3P (M00631)
